Protein biosynthesis > organelle translation machineries > plastidial ribosome > small subunit proteome > psRPS3 component
Cyanidioschyzon merolae, MapMan bin assignment (Mercator4 X4, Ensembl Plants 39)

Identifier: 17.6.2.2.3
Parent bin: Protein biosynthesis > organelle translation machineries > plastidial ribosome > small subunit proteome

Genes assigned to this bin (1):
- rps3 (30S ribosomal protein S3)
